Protein modification > cysteine disulfide formation
Oryza alta, MapMan bin assignment (PLAZA 5.0)

Identifier: 18.12
Parent bin: Protein modification
Child terms with annotated genes: Protein modification > cysteine disulfide formation > endoplasmic reticulum (23); Protein modification > cysteine disulfide formation > chloroplast (8); Protein modification > cysteine disulfide formation > mitochondrion (3); Protein modification > cysteine disulfide formation > apoplast (2)

Protein modification > cysteine disulfide formation > endoplasmic reticulum (23):
GWHGAZTO001894, GWHGAZTO002465, GWHGAZTO010852, GWHGAZTO016112, GWHGAZTO018966, GWHGAZTO019000, GWHGAZTO023470, GWHGAZTO026550, GWHGAZTO029654, GWHGAZTO029687, GWHGAZTO032831, GWHGAZTO037075, GWHGAZTO051691, GWHGAZTO054884, GWHGAZTO062958, GWHGAZTO070594, GWHGAZTO070637, GWHGAZTO076437, GWHGAZTO079329, GWHGAZTO079363, GWHGAZTO081871, GWHGAZTO085934, GWHGAZTO098102

Protein modification > cysteine disulfide formation > chloroplast (8):
GWHGAZTO000332, GWHGAZTO001470, GWHGAZTO021966, GWHGAZTO023045, GWHGAZTO051769, GWHGAZTO079744, GWHGAZTO079745, GWHGAZTO098172

Protein modification > cysteine disulfide formation > mitochondrion (3):
GWHGAZTO080235 GWHGAZTO030579 GWHGAZTO001066

Protein modification > cysteine disulfide formation > apoplast (2):
GWHGAZTO036061 GWHGAZTO085002
